One subsystem of AGORA2 Weissella ceti NC36, a genome-scale metabolic model of Weissella ceti NC36, version 2.01: 19 reactions and 6 genes.

1. Hydroxybenzoate octaprenyltransferase, EC 2.5.1.39
   4-hydroxybenzoate + all-trans-Octaprenyl diphosphate → 3-Octaprenyl-4-hydroxybenzoate + Diphosphate  (cytosol)
   MetaNetX MNXR55621

2. Octaprenyl-hydroxybenzoate decarboxylase, EC 4.1.1.-
   3-Octaprenyl-4-hydroxybenzoate + H+ → 2-Octaprenylphenol + CO2  (cytosol)
   MetaNetX MNXR3978

3. 2-Octaprenylphenol hydroxylase (anaerobic)
   2-Octaprenylphenol + 2 ATP + 3 H2O + NAD+ → 2-Octaprenyl-6-hydroxyphenol + 2 ADP + 3 H+ + NADH + 2 phosphate  (cytosol)
   MetaNetX MNXR3981

4. 2-octaprenyl-6-hydroxyphenol methylase, EC 2.1.1.222, 2.1.1.64
   2-Octaprenyl-6-hydroxyphenol + S-Adenosyl-L-methionine → 2-Octaprenyl-6-methoxyphenol + S-Adenosyl-L-homocysteine + H+  (cytosol)
   MetaNetX MNXR3953

5. 2-octaprenyl-6-methoxyphenol hydroxylase (anaerobic), EC 1.14.13.-
   2-Octaprenyl-6-methoxyphenol + 2 ATP + 3 H2O + NAD+ → 2-Octaprenyl-6-methoxy-1,4-benzoquinol + 2 ADP + 3 H+ + NADH + 2 phosphate  (cytosol)

6. 2-Octaprenyl-6-methoxy-benzoquinol methylase, EC 2.1.1.201
   2-Octaprenyl-6-methoxy-1,4-benzoquinol + S-Adenosyl-L-methionine → 2-Octaprenyl-3-methyl-6-methoxy- 1,4-benzoquinol + S-Adenosyl-L-homocysteine + H+  (cytosol)
   MetaNetX MNXR69584

7. 2-Octaprenyl-3-methyl-6-methoxy-1,4-benzoquinol hydroxylase (anaerobic), EC 1.14.13.-
   2-Octaprenyl-3-methyl-6-methoxy- 1,4-benzoquinol + 2 ATP + 3 H2O + NAD+ → 2-Octaprenyl-3-methyl-5-hydroxy-6-methoxy-1,4-benzoquinol + 2 ADP + 3 H+ + NADH + 2 phosphate  (cytosol)
   MetaNetX MNXR69587

8. 3-Dimethylubiquinonol 3-methyltransferase, EC 2.1.1.64
   2-Octaprenyl-3-methyl-5-hydroxy-6-methoxy-1,4-benzoquinol + S-Adenosyl-L-methionine → S-Adenosyl-L-homocysteine + H+ + Ubiquinol-8  (cytosol)
   MetaNetX MNXR1632

9. S-adenosylmethione:2-demthylmenaquinone methyltransferase (menaquinone 7), reversed, EC 2.1.1.163
   S-Adenosyl-L-homocysteine + H+ + Menaquinone 7 → 2-Demethylmenaquinone 7 + S-Adenosyl-L-methionine  (cytosol)
   MetaNetX MNXR81103

10. 1,4-dihydroxy-2-naphthoate polyprenyltransferase, EC 2.5.1.74
   2-Demethylmenaquinone 7 + CO2 + NADH + Diphosphate → 1,4-Dihydroxy-2-naphthoate + all-trans-Heptaprenyl diphosphate + NAD+  (cytosol)
   MetaNetX MNXR79883

11. 1,4-dihydroxy-2-naphthoate octaprenyltransferase, EC 2.5.1.74
   1,4-Dihydroxy-2-naphthoate + H+ + all-trans-Octaprenyl diphosphate → 2-Demethylmenaquinol 8 + CO2 + Diphosphate  (cytosol)
   MetaNetX MNXR55224

12. S-adenosylmethione:2-demthylmenaquinole methyltransferase (menaquinone 8), EC 2.1.1.163
   2-Demethylmenaquinol 8 + S-Adenosyl-L-methionine → S-Adenosyl-L-homocysteine + H+ + Menaquinol 8  (cytosol)
   MetaNetX MNXR710

13. isochorismate synthase, EC 5.4.99.6
   chorismate ⇌ Isochorismate  (cytosol)
   Genes: WCNC_RS02585 or WCNC_RS02585
   MetaNetX MNXR3070

14. 2-succinyl-5-enolpyruvyl-6-hydroxy-3-cyclohexene-1-carboxylic-acid synthase, EC 2.2.1.9
   2-Oxoglutarate + H+ + Isochorismate → 2-Succinyl-5-enolpyruvyl-6-hydroxy-3-cyclohexene-1-carboxylate + CO2  (cytosol)
   Genes: WCNC_RS02580
   MetaNetX MNXR57284

15. 2-succinyl-6-hydroxy-2,4-cyclohexadiene-1-carboxylate synthase, EC 4.2.99.20
   2-Succinyl-5-enolpyruvyl-6-hydroxy-3-cyclohexene-1-carboxylate → 2-Succinyl-6-hydroxy-2,4-cyclohexadiene-1-carboxylate + Pyruvate  (cytosol)
   Genes: WCNC_RS02575
   MetaNetX MNXR57288

16. O-succinylbenzoate-CoA synthase, EC 4.2.1.-
   2-Succinyl-6-hydroxy-2,4-cyclohexadiene-1-carboxylate → H2O + o-Succinylbenzoate  (cytosol)
   Genes: WCNC_RS02560
   MetaNetX MNXR4945

17. o-succinylbenzoate-CoA ligase, EC 6.2.1.26
   ATP + CoA + o-Succinylbenzoate → AMP + Diphosphate + O-Succinylbenzoyl-CoA  (cytosol)
   Genes: WCNC_RS03850
   MetaNetX MNXR4944

18. 1,4-dihydroxy-2-naphthoyl-CoA synthase
   H+ + O-Succinylbenzoyl-CoA → 1,4-Dihydroxy-2-naphthoyl-CoA + H2O  (cytosol)
   Genes: WCNC_RS03855

19. naphthoate synthase, EC 4.1.3.36
   O-Succinylbenzoyl-CoA → CoA + 1,4-Dihydroxy-2-naphthoate  (cytosol)
   Genes: WCNC_RS03855
   MetaNetX MNXR3857

Subsystem: Ubiquinone and other terpenoid-quinone biosynthesis